CRY2: predicted functional interactions
Reactome functional interaction network. Organism: Homo sapiens.

- CRY2 has a predicted functional interaction (classifier score) with BHLHE40 (0.91), BHLHE41 (0.91), BTRC (0.89).